XMP biosynthesis via de novo pathway in Massilia psychrophila

Class: Purine metabolism. Proteins placed by automatic annotation (unreviewed entries).

Sub-pathway: XMP from IMP
Step 1 of 1: IMP dehydrogenase (EC 1.1.1.205). Genes: guaB (CR103_12025, A0A2G8T0Q7)
  IMP + NAD(+) + H2O = XMP + NADH + H(+) [RHEA:11708]
